2041840.3 (emmamglass/ProbioticsAndWomensHealth): Pentose phosphate pathway
Organism: Galactobacillus timonensis
15 reactions and 20 genes.
The model file names no subsystems; reactions are grouped by the subsystem or pathway that their identifiers have in BiGG, VMH, KEGG or MetaCyc, so a group may be only a fragment of its pathway.
Identifiers like fpa:FPR_28530 are KEGG genes, often of other species, which seem to stand in for this genome's matching genes.

reaction | equation | compartment | EC | gene rule | PMID
rxn34262_c: Phosphoglucomutase | Ribose 1-phosphate <-> alpha-D-Ribose 5-phosphate | cytosol | 5.4.2.2, 5.4.2.7 | fpa:FPR_28530 or fpla:A4U99_13385 or salx:SALLE_v1c03860 | -
rxn34273_c: Transketolase | D-Xylulose5-phosphate + alpha-D-Ribose 5-phosphate <-> Glyceraldehyde3-phosphate + Sedoheptulose7-phosphate | cytosol | 2.2.1.1 | euc:EC1_08690 or ciu:G4D55_06585 | -
rxn00784_c: 2-Deoxy-D-Ribose-5-Phosphate Acetaldehyde-Lyase (D-Glyceraldehyde-3-Phosphate-Forming) | deoxyribose-5-phosphate <-> Acetaldehyde + Glyceraldehyde3-phosphate | cytosol | 4.1.2.4 | sds:SDEG_1049 | -
rxn27536_c: D-Fructose 6-phosphate:D-glyceraldehyde-3-phosphate glycolaldehyde transferase | D-Xylulose5-phosphate + D-Erythrose4-phosphate <-> Glyceraldehyde3-phosphate + 6-O-phosphonato-beta-D-fructofuranose | cytosol | 2.2.1.1 | euc:EC1_08690 or ciu:G4D55_06585 | -
rxn03884_c: 2-Dehydro-3-Deoxy-D-Gluconate-6-Phosphate D-Glyceraldehyde-3-Phosphate-Lyase | 2-Keto-3-deoxy-6-phosphogluconate <-> Pyruvate + Glyceraldehyde3-phosphate | cytosol | 4.1.2.-, 4.1.2.14 | cpy:Cphy_0054 | -
rxn29919_c: TRANSALDOL-RXN | Glyceraldehyde3-phosphate + Sedoheptulose7-phosphate <-> D-Erythrose4-phosphate + 6-O-phosphonato-beta-D-fructofuranose | cytosol | 2.2.1.2 | - | -
rxn15220_c: ATP:2-dehydro-3-deoxy-D-gluconate 6-phosphotransferase | 2-keto-3-deoxygluconate + ATP <-> 2-Dehydro-3-deoxy-D-galactonate 6-phosphate + ADP + H+ | cytosol | 2.7.1.45 | dun:FDZ78_01120 | -
rxn27876_c: ATP:(R)-glycerate 2-phosphotransferase | ATP + Glycerate <-> ADP + H+ + 2-Phospho-D-glycerate | cytosol | 2.7.1.-, 2.7.1.165, 2.7.1.31 | caer:CSV91_07250 or ruk:A4V00_00995 | -
rxn33469_c: Ribokinase | D-Ribose + ATP <-> ADP + H+ + ribose-5-phosphate | cytosol | 2.7.1.15 | bprs:CK3_34630 or mbj:KQ51_01759 or mant:BHD05_13570 or rpln:B1209_26560 | -
rxn38284_c: 5-phosphoribose isomerase | ribose-5-phosphate <-> D-Ribulose5-phosphate | cytosol | 5.3.1.6 | csh:Closa_3892 or xcv:XCV0154 | -
rxn28146_c: Erythrose-4-Phosphate Epimerase | D-Ribulose5-phosphate <-> D-Xylulose5-phosphate | cytosol | 5.1.3.1 | absi:A9CBEGH2_11430 | -
rxn01187_c: D-Xylulose 5-Phosphate D-Glyceraldehyde-3-Phosphate-Lyase (Adding Phosphate; Acetyl-Phosphate-Forming) | D-Xylulose5-phosphate + Phosphate -> H2O + Glyceraldehyde3-phosphate + Acetylphosphate | cytosol | 4.1.2.22, 4.1.2.9 | rix:RO1_37910 | -
rxn38273_c: 5-phosphoribose pyrophosphorylase | ATP + ribose-5-phosphate <-> AMP + H+ + PRPP | cytosol | 2.7.6.1 | erl:AOC36_00210 | -
rxn01987_c: Deoxyribokinase | deoxyribose-5-phosphate + ADP + H+ <-> Thyminose + ATP | cytosol | 2.7.1.15 | bprs:CK3_34630 or mbj:KQ51_01759 or mant:BHD05_13570 or rpln:B1209_26560 | -
rxn19018_c: 6-Phosphogluconolactonase | 6-phospho-D-glucono-1-5-lactone + H2O <-> 6-Phospho-D-gluconate + H+ | cytosol | 3.1.1.31 | absi:A9CBEGH2_15010 | -

Genes: fpa:FPR_28530, fpla:A4U99_13385, salx:SALLE_v1c03860, dun:FDZ78_01120, rix:RO1_37910, absi:A9CBEGH2_11430, caer:CSV91_07250, ruk:A4V00_00995, bprs:CK3_34630, mbj:KQ51_01759, mant:BHD05_13570, rpln:B1209_26560, sds:SDEG_1049, absi:A9CBEGH2_15010, euc:EC1_08690, ciu:G4D55_06585, csh:Closa_3892, xcv:XCV0154, cpy:Cphy_0054, erl:AOC36_00210